L-cysteine biosynthesis in Lunatimonas lonarensis

Class: Amino-acid biosynthesis. Proteins placed by automatic annotation (unreviewed entries).

Sub-pathway: L-cysteine from L-serine
Step 2 of 2: cysteine synthase (EC 2.5.1.47). Genes: ADIS_4134 (R7ZMV2)
  O-acetyl-L-serine + hydrogen sulfide = L-cysteine + acetate [RHEA:14829]
